# Apip
Organism: Mus musculus (translated from human by orthology)
Identifier: Q9WVQ5
Protein name: Methylthioribulose-1-phosphate dehydratase

Regulation collected from pathway and interaction resources:
1. Binding partners, no direction known: Apip [HINT, HPRD, HuRI, InnateDB, IntAct; PMID 24367089, 16189514, 19060904, 25416956, 31515488, 32296183]; Lnx1 [HPRD, HuRI, IntAct, SPIKE; PMID 16189514, 25416956, 29892012, 32296183, 17145710]; Nudt18 [HPRD, IntAct, SPIKE; PMID 16189514, 19060904, 31515488, 17145710]; Tsc22d4 [HINT, IntAct; PMID 33961781, 25416956]; Vim [HPRD, SPIKE; PMID 16189514, 17145710]; Vps25 [HPRD, SPIKE; PMID 16189514, 17145710]